Nutrient uptake > metal homeostasis > copper > regulation
Petunia axillaris, MapMan bin assignment (PLAZA 5.0)

Identifier: 25.4.3.1
Parent bin: Nutrient uptake > metal homeostasis > copper
Child terms with annotated genes: Nutrient uptake > metal homeostasis > copper > regulation > copper homeostasis regulator (SPL7) (1); Nutrient uptake > metal homeostasis > copper > regulation > copper homeostasis co-regulator (KIN17) (4); Nutrient uptake > metal homeostasis > copper > regulation > bHLH-Ib-class iron/copper homeostasis regulator (3)

Nutrient uptake > metal homeostasis > copper > regulation > copper homeostasis regulator (SPL7) (1):
Peaxi162Scf00095g00001

Nutrient uptake > metal homeostasis > copper > regulation > copper homeostasis co-regulator (KIN17) (4):
Peaxi162Scf00015g01215, Peaxi162Scf00271g00059, Peaxi162Scf00001g00045, Peaxi162Scf00015g10126

Nutrient uptake > metal homeostasis > copper > regulation > bHLH-Ib-class iron/copper homeostasis regulator (3):
Peaxi162Scf00772g00049, Peaxi162Scf00772g00048, Peaxi162Scf00772g00076
